Organism: Quercus lobata
Source: MapMan bin assignment (PLAZA 5.0)

Lipid exporter (1):
ABCG11

Wax lipid exporter (2):
LOC115975122, LOC115975131

Cuticular lipid exporter (1):
ABCG32

Cuticular lipid transfer accessory factor (1):
LTPG1

MapMan bin: Cell wall organisation > cutin and suberin > export
Identifier: 21.9.4
Parent bin: Cell wall organisation > cutin and suberin
Child terms with annotated genes: Cell wall organisation > cutin and suberin > export > suberin/cutin lipid exporter (DSO) (1); Cell wall organisation > cutin and suberin > export > wax lipid exporter (CER5) (2); Cell wall organisation > cutin and suberin > export > cuticular lipid exporter (PEC1) (1); Cell wall organisation > cutin and suberin > export > cuticular lipid transfer accessory factor (LTPG) (1)
